Biotin metabolism - Mannheimia succiniciproducens
KEGG pathway msu00780
Organism: Mannheimia succiniciproducens (Prokaryotes > Bacteria > other Gammaproteobacteria > Basfia)
Genes are placed on KEGG's reference pathway by orthology. The organism may not use every step.
Class: Metabolism > Metabolism of cofactors and vitamins

Biotin (vitamin H or vitamin B7) is the essential cofactor of biotin-dependent carboxylases, such as pyruvate carboxylase and acetyl-CoA carboxylase. Mammals cannot synthesize biotin, while in bacteria, fungi, and plants it is synthesized from pimelate thioester through different pathways. In E. coli and many organisms, pimelate thioester is derived from malonyl-ACP. The pathway starts with the methylation to malonyl-ACP methyl ester, followed by the fatty acid chain elongation cycle to form pimeloyl-ACP methyl ester, which is then demethylated to form pimeloyl-ACP. Pimeloyl-ACP is converted to biotin through the final four steps in the biotin bicyclic ring assembly, which are conserved among biotin-producing organisms. In B. subtilis, biotin is derived from pimeloyl-ACP formed by oxidative cleavage of long-chain acyl-ACPs. Some bacteria synthesize biotin from pimeloyl-CoA derived from pimelate. Biotin is covalently attached to biotin-dependent carboxylase by biotin protein ligase, also known as holocarboxylase synthase in mammals, to form an active holocarboxylase. After degradation of the biotinylated carboxylase into biocytin, it is further degraded by biotinidase to release free biotin, which is recycled in holocarboxylase synthesis. Biotin is catabolized by beta-oxidation of the valeric acid side chain or oxidation of sulfur in the heterocyclic ring.

Pimeloyl-ACP biosynthesis, BioC-BioH pathway, malonyl-ACP => pimeloyl-ACP (module M00572, partly present):
1) Malonyl-[acyl-carrier protein] => Malonyl-[acp] methyl ester. Reaction R09543. No gene is listed for this step.
2) Malonyl-[acp] methyl ester => 3-Ketoglutaryl-[acp] methyl ester. Malonyl-[acp] methyl ester + Malonyl-[acyl-carrier protein] <=> 3-Ketoglutaryl-[acp] methyl ester + CO2 + Acyl-carrier protein (R10115, EC 2.3.1.41). Catalysed by 3-oxoacyl-[acyl-carrier-protein] synthase I: fabB (MS1591).
3) 3-Ketoglutaryl-[acp] methyl ester => 3-Hydroxyglutaryl-[acp] methyl ester. 3-Ketoglutaryl-[acp] methyl ester + NADPH + H+ <=> 3-Hydroxyglutaryl-[acp] methyl ester + NADP+ (R10116, EC 1.1.1.100). Catalysed by 3-oxoacyl-[acyl-carrier protein] reductase: fabG (MS1874).
4) 3-Hydroxyglutaryl-[acp] methyl ester => Enoylglutaryl-[acp] methyl ester. 3-Hydroxyglutaryl-[acp] methyl ester <=> Enoylglutaryl-[acp] methyl ester + H2O (R10117, EC 4.2.1.59). Catalysed by 3-hydroxyacyl-[acyl-carrier-protein] dehydratase: fabA (MS0460).
5) Enoylglutaryl-[acp] methyl ester => Glutaryl-[acp] methyl ester. Enoylglutaryl-[acp] methyl ester + NADPH + H+ <=> Glutaryl-[acp] methyl ester + NADP+ (R10118, EC 1.3.1.10). Catalysed by enoyl-[acyl-carrier protein] reductase I: fabI (MS1467).
6) Glutaryl-[acp] methyl ester => 3-Ketopimeloyl-[acp] methyl ester. Glutaryl-[acp] methyl ester + Malonyl-[acyl-carrier protein] <=> 3-Ketopimeloyl-[acp] methyl ester + CO2 + Acyl-carrier protein (R10119, EC 2.3.1.41). Catalysed by 3-oxoacyl-[acyl-carrier-protein] synthase I: fabB.
7) 3-Ketopimeloyl-[acp] methyl ester => 3-Hydroxypimeloyl-[acp] methyl ester. 3-Ketopimeloyl-[acp] methyl ester + NADPH + H+ <=> 3-Hydroxypimeloyl-[acp] methyl ester + NADP+ (R10120, EC 1.1.1.100). Catalysed by 3-oxoacyl-[acyl-carrier protein] reductase: fabG.
8) 3-Hydroxypimeloyl-[acp] methyl ester => Enoylpimeloyl-[acp] methyl ester. 3-Hydroxypimeloyl-[acp] methyl ester <=> Enoylpimeloyl-[acp] methyl ester + H2O (R10121, EC 4.2.1.59). Catalysed by 3-hydroxyacyl-[acyl-carrier-protein] dehydratase: fabA.
9) Enoylpimeloyl-[acp] methyl ester => Pimeloyl-[acyl-carrier protein] methyl ester. Enoylpimeloyl-[acp] methyl ester + NADPH + H+ <=> Pimeloyl-[acyl-carrier protein] methyl ester + NADP+ (R10122, EC 1.3.1.10). Catalysed by enoyl-[acyl-carrier protein] reductase I: fabI.
10) Pimeloyl-[acyl-carrier protein] methyl ester => Pimeloyl-[acyl-carrier protein]. Reaction R09725. No gene is listed for this step.

Further reactions:
  7,8-Diaminononanoate => Dethiobiotin. ATP + 7,8-Diaminononanoate + CO2 <=> ADP + Orthophosphate + Dethiobiotin (R03182, EC 6.3.3.3). Catalysed by dethiobiotin synthetase: bioD (MS1006).
  Dethiobiotin => Biotin. Dethiobiotin + Sulfur donor + 2 S-Adenosyl-L-methionine + 2 e- + 2 H+ <=> Biotin + 2 L-Methionine + 2 5'-Deoxyadenosine (R01078, EC 2.8.1.6). Catalysed by biotin synthase: bioB (MS1523).
  8-Amino-7-(carboxyamino)nonanoate => Dethiobiotin. 8-Amino-7-(carboxyamino)nonanoate + ATP <=> Dethiobiotin + ADP + Orthophosphate (R12934, EC 6.3.3.3). Catalysed by dethiobiotin synthetase: bioD.
  Biotin => Biotinyl-5'-AMP. ATP + Biotin <=> Diphosphate + Biotinyl-5'-AMP (R01074, EC 6.3.4.15). Catalysed by BirA family transcriptional regulator, biotin operon repressor / biotin---[acetyl-CoA-carboxylase] ligase: birA (MS0775).
  Biotinyl-5'-AMP => Holo-[carboxylase]. Biotinyl-5'-AMP + Apo-[carboxylase] <=> AMP + Holo-[carboxylase] (R05145, EC 6.3.4.15). Catalysed by BirA family transcriptional regulator, biotin operon repressor / biotin---[acetyl-CoA-carboxylase] ligase: birA.
